L-methionine biosynthesis via de novo pathway in Komagataeibacter saccharivorans

Class: Amino-acid biosynthesis. Proteins placed by automatic annotation (unreviewed entries).

Sub-pathway: L-homocysteine from O-succinyl-L-homoserine
Step 1 of 1. Genes: metZ (CD178_01427, A0A347WBG2)
  O-succinyl-L-homoserine + hydrogen sulfide = L-homocysteine + succinate [RHEA:27826]

Sub-pathway: L-homoserine from L-aspartate
Step 1 of 3: aspartate kinase (EC 2.7.2.4). Genes: ask (CD178_02382, A0A347WE38)
  L-aspartate + ATP = 4-phospho-L-aspartate + ADP [RHEA:23776]
Step 2 of 3: aspartate-semialdehyde dehydrogenase (EC 1.2.1.11). Genes: asd2 (CD178_00970, A0A347WA74)
  L-aspartate 4-semialdehyde + phosphate + NADP(+) = 4-phospho-L-aspartate + NADPH + H(+) [RHEA:24284]

Sub-pathway: L-methionine from L-homocysteine (MetH route)
Step 1 of 1: methionine synthase (EC 2.1.1.13). Genes: metH (CD178_00878, A0A347W9Y5)
  (6S)-5-methyl-5,6,7,8-tetrahydrofolate + L-homocysteine = (6S)-5,6,7,8-tetrahydrofolate + L-methionine [RHEA:11172]

Sub-pathway: O-acetyl-L-homoserine from L-homoserine
Step 1 of 1: homoserine O-acetyltransferase (EC 2.3.1.31). Genes: metX (CD178_02037, A0A347WD51), metA (CD178_02172, A0A347WDI1)
  L-homoserine + acetyl-CoA = O-acetyl-L-homoserine + CoA [RHEA:13701]

Not placed at a step:
Other members. Genes: hom (CD178_01553, A0A347WBT6)
